Organism: Coffea canephora
Source: MapMan bin assignment (PLAZA 5.0)

Genes assigned to this bin (1):
- Cc08_g16590

MapMan bin: Protein homeostasis > ubiquitin-proteasome system > membrane-associated protein degradation > lipid droplet-associated protein degradation (LDAD) > substrate-to-CDC48 bridging factor (PUX10)
Identifier: 19.2.4.4.1
Parent bin: Protein homeostasis > ubiquitin-proteasome system > membrane-associated protein degradation > lipid droplet-associated protein degradation (LDAD)
